DTDP-L-rhamnose biosynthesis in Herbihabitans rhizosphaerae

Class: Carbohydrate biosynthesis. Proteins placed by automatic annotation (unreviewed entries).

Member: dTDP-4-dehydrorhamnose 3,5-epimerase (EC 5.1.3.13). Genes: EV193_103246 (A0A4Q7KY41)
  dTDP-4-dehydro-6-deoxy-alpha-D-glucose = dTDP-4-dehydro-beta-L-rhamnose [RHEA:16969]
Other members. Genes: EV193_11040 (A0A4Q7KGD1)
